# Scf00021.g2931 targets

Organism: Utricularia gibba
Source: PlantRegMap
Method: promoter motif matches that lie in conserved elements or pass the FunTFBS conservation filter

Targets with a functional binding site (FunTFBS) (66):
Scf00009.g1571 Scf00343.g15895 Scf00823.g22029 Scf00192.g12045 Scf00293.g14813 Scf00293.g14837 Scf00272.g14331 Scf00303.g15074 Scf00274.g14379 Scf01001.g23197 Scf00567.g19550 Scf00343.g15894 Scf00293.g14814 Scf00760.g21502 Scf00254.g13877 Scf00368.g16405 Scf00309.g15206 Scf00794.g21820 Scf00619.g20140 Scf00254.g13876 Scf00582.g19736 Scf00515.g18898 Scf00046.g5179 Scf00109.g8912 Scf00272.g14336
Scf01087.g23660 Scf00742.g21331 Scf00212.g12726 Scf00094.g8159 Scf00118.g9363 Scf00043.g4897 Scf00435.g17636 Scf00009.g1506 Scf00090.g7911 Scf00012.g1940 Scf00823.g22030 Scf00851.g22258 Scf00440.g17724 Scf00543.g19270 Scf00782.g21710 Scf00380.g16618 Scf00276.g14421 Scf00314.g15293 Scf00118.g9362 Scf00760.g21503 Scf00013.g2044 Scf00388.g16777 Scf00274.g14378 Scf00111.g9027 Scf00004.g887
Scf01121.g23810 Scf00081.g7434 Scf00674.g20703 Scf00293.g14822 Scf00782.g21709 Scf00956.g22947 Scf00111.g9002 Scf00287.g14701 Scf00113.g9135 Scf00587.g19806 Scf00213.g12778 Scf00379.g16616 Scf00681.g20760 Scf00267.g14196 Scf00379.g16617 Scf00960.g22976

Targets with a motif in a conserved element (332):
Scf01240.g24273, Scf00385.g16720, Scf00265.g14155, Scf00157.g10928, Scf00127.g9764, Scf00152.g10712, Scf00283.g14609, Scf00184.g11794, Scf00255.g13921, Scf00007.g1313, Scf00166.g11258, Scf00698.g20918, Scf00330.g15614, Scf00671.g20690, Scf00499.g18660, Scf00742.g21337, Scf00894.g22550, Scf00805.g21908, Scf00428.g17507, Scf00518.g18938, Scf00025.g3282, Scf00184.g11796, Scf00014.g2147, Scf00111.g9012, Scf00075.g7073,
Scf00423.g17421, Scf00075.g7064, Scf00058.g6033, Scf00354.g16122, Scf00381.g16654, Scf00144.g10397, Scf00413.g17237, Scf00784.g21728, Scf00108.g8870, Scf00333.g15680, Scf00377.g16564, Scf00015.g2154, Scf00003.g738, Scf00195.g12142, Scf00781.g21701, Scf00017.g2440, Scf00316.g15332, Scf00278.g14474, Scf00021.g2875, Scf00024.g3228, Scf00301.g15017, Scf00497.g18633, Scf00376.g16539, Scf00348.g15985, Scf00015.g2198,
Scf00406.g17124, Scf01151.g23953, Scf00479.g18324, Scf00001.g147, Scf00596.g19893, Scf00282.g14589, Scf00001.g292, Scf01003.g23208, Scf00085.g7657, Scf00113.g9114, Scf00094.g8162, Scf00203.g12455, Scf00407.g17127, Scf00319.g15385, Scf00531.g19079, Scf00105.g8724, Scf00109.g8883, Scf00522.g18989, Scf00328.g15574, Scf00307.g15162, Scf00070.g6781, Scf00184.g11784, Scf00068.g6672, Scf00266.g14170, Scf00978.g23075,
Scf00106.g8758, Scf00427.g17484, Scf00455.g17980, Scf00142.g10344, Scf00903.g22618, Scf00685.g20784, Scf00056.g5900, Scf00001.g315, Scf00023.g3155, Scf00594.g19883, Scf00069.g6721, Scf00084.g7611, Scf00055.g5798, Scf00125.g9686, Scf00124.g9637, Scf00009.g1483, Scf00199.g12323, Scf00280.g14528, Scf01226.g24226, Scf00090.g7924, Scf00281.g14559, Scf00596.g19894, Scf00266.g14169, Scf00784.g21730, Scf01011.g23242,
Scf01183.g24075, Scf00681.g20762, Scf00614.g20095, Scf00077.g7167, Scf00548.g19324, Scf00008.g1344, Scf00926.g22762, Scf00050.g5486, Scf00895.g22563, Scf00031.g3893, Scf00591.g19855, Scf00350.g16020, Scf00462.g18092, Scf00768.g21580, Scf00001.g180, Scf00357.g16189, Scf00518.g18939, Scf00630.g20258, Scf00055.g5829, Scf00081.g7401, Scf00888.g22501, Scf00111.g9011, Scf00670.g20673, Scf00304.g15104, Scf00014.g2063,
Scf00940.g22839, Scf00013.g1957, Scf00013.g1988, Scf00431.g17546, Scf00018.g2602, Scf00320.g15406, Scf00106.g8757, Scf00288.g14729, Scf00117.g9285, Scf01207.g24164, Scf01003.g23209, Scf00089.g7867, Scf00804.g21899, Scf00425.g17443, Scf00772.g21619, Scf00164.g11213, Scf00466.g18143, Scf01110.g23758, Scf00095.g8191, Scf00314.g15276, Scf00092.g8007, Scf00022.g3000, Scf00007.g1233, Scf00214.g12816, Scf00130.g9908,
Scf00038.g4497, Scf00140.g10278, Scf00155.g10814, Scf00048.g5308, Scf00089.g7890, Scf00012.g1842, Scf00378.g16579, Scf00199.g12297, Scf00315.g15305, Scf00030.g3778, Scf00082.g7515, Scf00115.g9204, Scf00319.g15390, Scf00014.g2144, Scf00185.g11825, Scf00733.g21257, Scf00168.g11317, Scf00038.g4520, Scf00318.g15362, Scf00278.g14478, Scf00245.g13658, Scf00855.g22287, Scf00032.g3979, Scf00233.g13358, Scf00472.g18232,
Scf01041.g23419, Scf00220.g12975, Scf00472.g18231, Scf00612.g20086, Scf00395.g16910, Scf00212.g12744, Scf00768.g21581, Scf00302.g15049, Scf00110.g8968, Scf00190.g11981, Scf00516.g18915, Scf00424.g17427, Scf01232.g24250, Scf00197.g12230, Scf01088.g23666, Scf00151.g10690, Scf00006.g1125, Scf00251.g13812, Scf00913.g22681, Scf00248.g13729, Scf00138.g10197, Scf00378.g16580, Scf00687.g20803, Scf00012.g1843, Scf00694.g20880,
Scf00733.g21255, Scf00614.g20101, Scf00046.g5196, Scf00578.g19709, Scf00455.g17972, Scf00490.g18546, Scf00209.g12621, Scf00859.g22305, Scf00023.g3119, Scf00056.g5940, Scf00151.g10700, Scf00084.g7613, Scf00067.g6650, Scf00818.g22007, Scf00455.g17973, Scf00412.g17225, Scf00111.g9005, Scf00127.g9765, Scf00497.g18635, Scf01003.g23207, Scf00455.g17964, Scf00168.g11346, Scf00110.g8930, Scf00042.g4840, Scf00372.g16461,
Scf00294.g14846, Scf00110.g8953, Scf00001.g116, Scf00044.g4970, Scf00489.g18529, Scf00079.g7271, Scf00053.g5714, Scf00091.g7986, Scf00009.g1564, Scf00059.g6097, Scf00694.g20873, Scf00056.g5901, Scf00264.g14127, Scf00614.g20103, Scf00598.g19920, Scf00013.g1963, Scf00026.g3346, Scf00151.g10689, Scf00574.g19644, Scf00871.g22387, Scf00031.g3902, Scf01110.g23757, Scf00022.g3043, Scf00084.g7600, Scf01171.g24031,
Scf00423.g17422, Scf00007.g1252, Scf00344.g15914, Scf00082.g7482, Scf00614.g20104, Scf00041.g4758, Scf00275.g14400, Scf00001.g21, Scf00627.g20215, Scf00086.g7698, Scf00417.g17331, Scf00063.g6370, Scf00674.g20700, Scf00080.g7334, Scf00746.g21376, Scf01006.g23221, Scf00151.g10675, Scf00115.g9182, Scf00024.g3227, Scf00059.g6083, Scf00314.g15275, Scf00001.g268, Scf00044.g4971, Scf00472.g18236, Scf00350.g16021,
Scf00267.g14212, Scf00719.g21111, Scf00162.g11148, Scf00262.g14089, Scf00020.g2805, Scf00449.g17869, Scf00056.g5939, Scf00067.g6642, Scf00190.g11982, Scf00319.g15384, Scf00003.g619, Scf00059.g6092, Scf00555.g19397, Scf00008.g1429, Scf00817.g22000, Scf00153.g10738, Scf00175.g11547, Scf00016.g2286, Scf00032.g4003, Scf00115.g9191, Scf00022.g2999, Scf00725.g21174, Scf00261.g14060, Scf00301.g15013, Scf00348.g15984,
Scf00359.g16224, Scf00345.g15927, Scf00027.g3507, Scf00204.g12485, Scf00025.g3285, Scf00235.g13427, Scf00330.g15615, Scf00521.g18979, Scf00157.g10926, Scf00345.g15926, Scf00899.g22586, Scf00104.g8655, Scf00343.g15885, Scf00121.g9499, Scf00052.g5632, Scf00018.g2537, Scf00914.g22688, Scf00007.g1314, Scf00391.g16829, Scf00145.g10428, Scf00530.g19063, Scf00137.g10150, Scf00401.g17036, Scf00011.g1786, Scf00414.g17263,
Scf00312.g15231, Scf00799.g21859, Scf00067.g6641, Scf00183.g11757, Scf01002.g23203, Scf01068.g23569, Scf00467.g18155
